Fatty acid biosynthesis in Rubrivivax rivuli

Class: Lipid metabolism. Proteins placed by automatic annotation (unreviewed entries).

Member: enoyl-[acyl-carrier-protein] reductase (NADH) (EC 1.3.1.9). Genes: fabI (EOE66_09405, A0A437RH24)
  a 2,3-saturated acyl-[ACP] + NAD(+) = a (2E)-enoyl-[ACP] + NADH + H(+) [RHEA:10240]
Member: beta-ketoacyl-[acyl-carrier-protein] synthase III (EC 2.3.1.180). Genes: fabH (EOE66_16085, A0A437RBZ9)
  malonyl-[ACP] + acetyl-CoA + H(+) = 3-oxobutanoyl-[ACP] + CO2 + CoA [RHEA:12080]
Member: 3-oxoacyl-[acyl-carrier-protein] reductase (EC 1.1.1.100). Genes: fabG (EOE66_16095, A0A437RBT2)
  a (3R)-hydroxyacyl-[ACP] + NADP(+) = a 3-oxoacyl-[ACP] + NADPH + H(+) [RHEA:17397]
Member: beta-ketoacyl-[acyl-carrier-protein] synthase I (EC 2.3.1.41); beta-ketoacyl-[acyl-carrier-protein] synthase II (EC 2.3.1.179). Genes: fabF (EOE66_16105, A0A437RBZ2)
  a fatty acyl-[ACP] + malonyl-[ACP] + H(+) = a 3-oxoacyl-[ACP] + holo-[ACP] + CO2 [RHEA:22836]
  (9Z)-hexadecenoyl-[ACP] + malonyl-[ACP] + H(+) = 3-oxo-(11Z)-octadecenoyl-[ACP] + holo-[ACP] + CO2 [RHEA:55040]
Other members. Genes: acpP (EOE66_16100, A0A437RBP6), EOE66_08470 (A0A437RLR4)
